L-histidine biosynthesis in Caldimicrobium thiodismutans

Class: Amino-acid biosynthesis. Proteins placed by automatic annotation (unreviewed entries).

Sub-pathway: L-histidine from 5-phospho-alpha-D-ribose 1-diphosphate
Step 1 of 9: ATP phosphoribosyltransferase (EC 2.4.2.17). Genes: hisG (THC_1812, A0A0U4W539)
  1-(5-phospho-beta-D-ribosyl)-ATP + diphosphate = 5-phospho-alpha-D-ribose 1-diphosphate + ATP [RHEA:18473]
Step 3 of 9: phosphoribosyl-AMP cyclohydrolase (EC 3.5.4.19); phosphoribosyl-ATP diphosphatase (EC 3.6.1.31). Genes: hisI (THC_1811, A0A0U4W535)
  1-(5-phospho-beta-D-ribosyl)-5'-AMP + H2O = 1-(5-phospho-beta-D-ribosyl)-5-[(5-phospho-beta-D-ribosylamino)methylideneamino]imidazole-4-carboxamide [RHEA:20049]
  1-(5-phospho-beta-D-ribosyl)-ATP + H2O = 1-(5-phospho-beta-D-ribosyl)-5'-AMP + diphosphate + H(+) [RHEA:22828]
Step 4 of 9: 1-(5-phosphoribosyl)-5-[(5-phosphoribosylamino)methylideneamino]imidazole-4-carboxamide isomerase (EC 5.3.1.16). Genes: hisA (THC_0979, A0A0U5AHJ4)
  1-(5-phospho-beta-D-ribosyl)-5-[(5-phospho-beta-D-ribosylamino)methylideneamino]imidazole-4-carboxamide = 5-[(5-phospho-1-deoxy-D-ribulos-1-ylimino)methylamino]-1-(5-phospho-beta-D-ribosyl)imidazole-4-carboxamide [RHEA:15469]
Step 5 of 9: imidazole glycerol-phosphate synthase (EC 4.3.2.10). Genes: hisF (THC_1181, A0A0U5B641)
  5-[(5-phospho-1-deoxy-D-ribulos-1-ylimino)methylamino]-1-(5-phospho-beta-D-ribosyl)imidazole-4-carboxamide + L-glutamine = D-erythro-1-(imidazol-4-yl)glycerol 3-phosphate + 5-amino-1-(5-phospho-beta-D-ribosyl)imidazole-4-carboxamide + L-glutamate + H(+) [RHEA:24793]
Step 5 of 9: imidazole glycerol-phosphate synthase (EC 4.3.2.10); glutaminase (EC 3.5.1.2). Genes: hisH (THC_0720, A0A0U5AV36)
  5-[(5-phospho-1-deoxy-D-ribulos-1-ylimino)methylamino]-1-(5-phospho-beta-D-ribosyl)imidazole-4-carboxamide + L-glutamine = D-erythro-1-(imidazol-4-yl)glycerol 3-phosphate + 5-amino-1-(5-phospho-beta-D-ribosyl)imidazole-4-carboxamide + L-glutamate + H(+) [RHEA:24793]
  L-glutamine + H2O = L-glutamate + NH4(+) [RHEA:15889]
Step 6 of 9: imidazoleglycerol-phosphate dehydratase (EC 4.2.1.19). Genes: hisB (THC_1588, A0A0U5B791)
  D-erythro-1-(imidazol-4-yl)glycerol 3-phosphate = 3-(imidazol-4-yl)-2-oxopropyl phosphate + H2O [RHEA:11040]
Step 7 of 9: histidinol-phosphate transaminase (EC 2.6.1.9). Genes: hisC (THC_0165, A0A0U5BVD9)
  L-histidinol phosphate + 2-oxoglutarate = 3-(imidazol-4-yl)-2-oxopropyl phosphate + L-glutamate [RHEA:23744]
Step 9 of 9: histidinol dehydrogenase (EC 1.1.1.23). Genes: hisD (THC_1160, A0A0U5AHZ8)
  L-histidinol + 2 NAD(+) + H2O = L-histidine + 2 NADH + 3 H(+) [RHEA:20641]
